Lelliottia_amnigena_S34_bc34__testmultiplegenomes_RAST_fbamodel_SEED_model (TheMEMOLab/SalmonMicrobialGenomeAtlas_SMGA): Histidine metabolism
Organism: Lelliottia amnigena
14 reactions and 17 genes.
The model file names no subsystems; reactions are grouped by the subsystem or pathway that their identifiers have in BiGG, VMH, KEGG or MetaCyc, so a group may be only a fragment of its pathway.

1. 5-Amino-2-oxopentanoate:2-oxoglutarate aminotransferase, EC 2.6.1.9
   2-Oxoglutarate + L-histidinol-phosphate <-> L-Glutamate + imidazole acetol-phosphate  (cytosol_0)
   Genes: Lelliottia_amnigena_S34_bc34__testmultiplegenomes.RAST.CDS.2708

2. N-Formimino-L-glutamate formiminohydrolase, EC 3.5.3.8
   L-Glutamate + Formamide -> H2O + N-Formimino-L-glutamate  (cytosol_0)
   Genes: Lelliottia_amnigena_S34_bc34__testmultiplegenomes.RAST.CDS.354

3. 1 5 phospho D ribosyl ATP diphosphate phospho alpha D ribosyl transferase, EC 2.4.2.17
   ATP + PRPP -> PPi + H+ + Phosphoribosyl-ATP  (cytosol_0)
   Genes: Lelliottia_amnigena_S34_bc34__testmultiplegenomes.RAST.CDS.2705

4. Phosphoribosyl-ATP pyrophosphohydrolase, EC 3.6.1.31
   H2O + Phosphoribosyl-ATP -> PPi + 2 H+ + Phosphoribosyl-AMP  (cytosol_0)
   Genes: Lelliottia_amnigena_S34_bc34__testmultiplegenomes.RAST.CDS.2713

5. 1-(5-phospho-D-ribosyl)-AMP 1,6-hydrolase, EC 3.5.4.19
   H2O + Phosphoribosyl-AMP <-> phosphoribosylformiminoaicar-phosphate  (cytosol_0)
   Genes: Lelliottia_amnigena_S34_bc34__testmultiplegenomes.RAST.CDS.2713

6. N 5 Phospho D ribosylformimino 5 amino 1 5 phospho D ribosyl 4 imidazolecarboxamide ketol isomerase, EC 5.3.1.16
   H+ + phosphoribosylformiminoaicar-phosphate <-> phosphoribulosylformimino-AICAR-phosphate  (cytosol_0)
   Genes: Lelliottia_amnigena_S34_bc34__testmultiplegenomes.RAST.CDS.2711

7. Imidazole-glycerol-3-phosphate synthase, EC 2.4.2.-, 4.1.3.-, 4.3.2.10
   L-Glutamine + phosphoribulosylformimino-AICAR-phosphate -> L-Glutamate + 2 H+ + D-erythro-imidazol-glycerol-phosphate + AICAR  (cytosol_0)
   Genes: Lelliottia_amnigena_S34_bc34__testmultiplegenomes.RAST.CDS.2710 or Lelliottia_amnigena_S34_bc34__testmultiplegenomes.RAST.CDS.2712

8. D-erythro-1-(Imidazol-4-yl)glycerol 3-phosphate hydro-lyase, EC 4.2.1.19
   D-erythro-imidazol-glycerol-phosphate -> H2O + imidazole acetol-phosphate  (cytosol_0)
   Genes: Lelliottia_amnigena_S34_bc34__testmultiplegenomes.RAST.CDS.2709

9. L-Histidinol-phosphate phosphohydrolase, EC 3.1.3.15
   H2O + L-histidinol-phosphate -> Phosphate + L-Histidinol  (cytosol_0)
   Genes: Lelliottia_amnigena_S34_bc34__testmultiplegenomes.RAST.CDS.2709

10. L-Histidinol:NAD+ oxidoreductase, EC 1.1.1.23
   NAD + L-Histidinol <-> NADH + H+ + L-Histidinal  (cytosol_0)
   Genes: Lelliottia_amnigena_S34_bc34__testmultiplegenomes.RAST.CDS.2707 or Lelliottia_amnigena_S34_bc34__testmultiplegenomes.RAST.CDS.2706

11. L-Histidinal:NAD+ oxidoreductase, EC 1.1.1.23
   H2O + NAD + L-Histidinal -> NADH + 2 H+ + L-Histidine  (cytosol_0)
   Genes: Lelliottia_amnigena_S34_bc34__testmultiplegenomes.RAST.CDS.2706 or Lelliottia_amnigena_S34_bc34__testmultiplegenomes.RAST.CDS.2707

12. L histidine ammonia lyase urocanate forming, EC 4.3.1.3
   L-Histidine -> NH3 + Urocanate  (cytosol_0)
   Genes: Lelliottia_amnigena_S34_bc34__testmultiplegenomes.RAST.CDS.362

13. 4,5-Dihydro-4-oxo-5-imidazolepropanoate hydro-lyase, EC 4.2.1.49
   H+ + 4-Imidazolone-5-propanoate <-> H2O + Urocanate  (cytosol_0)
   Genes: Lelliottia_amnigena_S34_bc34__testmultiplegenomes.RAST.CDS.360 or Lelliottia_amnigena_S34_bc34__testmultiplegenomes.RAST.CDS.359 or Lelliottia_amnigena_S34_bc34__testmultiplegenomes.RAST.CDS.361 or Lelliottia_amnigena_S34_bc34__testmultiplegenomes.RAST.CDS.358

14. 4-imidazolone-5-propanoate amidohydrolase, EC 3.5.2.7
   H2O + H+ + 4-Imidazolone-5-propanoate -> N-Formimino-L-glutamate  (cytosol_0)
   Genes: Lelliottia_amnigena_S34_bc34__testmultiplegenomes.RAST.CDS.352 or Lelliottia_amnigena_S34_bc34__testmultiplegenomes.RAST.CDS.353

Genes: Lelliottia_amnigena_S34_bc34__testmultiplegenomes.RAST.CDS.2708, Lelliottia_amnigena_S34_bc34__testmultiplegenomes.RAST.CDS.362, Lelliottia_amnigena_S34_bc34__testmultiplegenomes.RAST.CDS.2705, Lelliottia_amnigena_S34_bc34__testmultiplegenomes.RAST.CDS.2709, Lelliottia_amnigena_S34_bc34__testmultiplegenomes.RAST.CDS.2707, Lelliottia_amnigena_S34_bc34__testmultiplegenomes.RAST.CDS.2706, Lelliottia_amnigena_S34_bc34__testmultiplegenomes.RAST.CDS.2713, Lelliottia_amnigena_S34_bc34__testmultiplegenomes.RAST.CDS.2711, Lelliottia_amnigena_S34_bc34__testmultiplegenomes.RAST.CDS.352, Lelliottia_amnigena_S34_bc34__testmultiplegenomes.RAST.CDS.353, Lelliottia_amnigena_S34_bc34__testmultiplegenomes.RAST.CDS.2710, Lelliottia_amnigena_S34_bc34__testmultiplegenomes.RAST.CDS.2712, Lelliottia_amnigena_S34_bc34__testmultiplegenomes.RAST.CDS.354, Lelliottia_amnigena_S34_bc34__testmultiplegenomes.RAST.CDS.360, Lelliottia_amnigena_S34_bc34__testmultiplegenomes.RAST.CDS.359, Lelliottia_amnigena_S34_bc34__testmultiplegenomes.RAST.CDS.361, Lelliottia_amnigena_S34_bc34__testmultiplegenomes.RAST.CDS.358